chitin degradation II (Vibrio)

Organism: Vitis vinifera
Source: GrapeCyc enzyme list, placed on PMN pathways by enzyme name (computationally predicted pathway/genome database)

Steps:
1. chitin + H2O => 2 chitodextrin (EC 3.2.1.14; 3.2.1.14-RXN)
   enzyme: endochitinase, encoded by Vitvi14g01702, Vitvi15g01037, Vitvi15g01050, Vitvi15g01051, Vitvi15g01636, Vitvi15g01637, Vitvi15g01638, Vitvi10g04246, Vitvi10g04247, Vitvi10g04248, Vitvi10g04249, Vitvi10g04251, Vitvi10g04252, Vitvi10g04254, Vitvi10g04255, Vitvi10g04256, Vitvi04g02300, Vitvi11g00633, Vitvi11g00634, Vitvi11g00635, Vitvi11g00640, Vitvi11g00641, Vitvi00g04508, Vitvi04g04434, Vitvi15g04599, Vitvi11g01487, Vitvi11g01488, Vitvi05g01573, Vitvi00g04846, Vitvi05g01575, Vitvi05g01577, Vitvi05g01578, Vitvi05g01579, Vitvi05g01580, Vitvi05g01581, Vitvi05g01583, Vitvi11g04157, Vitvi11g04159, Vitvi05g02245, Vitvi05g02248, Vitvi05g02249, Vitvi05g02251, Vitvi05g04528, Vitvi05g04529, Vitvi05g04535, Vitvi04g01510, Vitvi06g01670, Vitvi06g01671, Vitvi06g01672, Vitvi06g01673, Vitvi06g01675, Vitvi04g01681, Vitvi03g00206, Vitvi16g01978, Vitvi16g01979, Vitvi16g01980, Vitvi07g00522
2. a chitodextrin [out] => a chitodextrin [in] (TRANS-RXN-323)
   no enzyme is linked to this step in the database
3. a chitodextrin + n H2O => n N,N'-diacetylchitobiose + N,N',N''-triacetylchitotriose (EC 3.2.1.202; RXN-12623)
   no enzyme is linked to this step in the database
4. N,N',N''-triacetylchitotriose + H2O => N,N'-diacetylchitobiose + N-acetyl-D-glucosamine (EC 3.2.1.52; RXN-12626)
   no enzyme is linked to this step in the database
5. N,N'-diacetylchitobiose + H2O => 2 N-acetyl-D-glucosamine (EC 3.2.1.52; RXN-12625)
   no enzyme is linked to this step in the database
   follows step 3

Genes (57): Vitvi14g01702, Vitvi15g01037, Vitvi15g01050, Vitvi15g01051, Vitvi15g01636, Vitvi15g01637, Vitvi15g01638, Vitvi10g04246, Vitvi10g04247, Vitvi10g04248, Vitvi10g04249, Vitvi10g04251, Vitvi10g04252, Vitvi10g04254, Vitvi10g04255, Vitvi10g04256, Vitvi04g02300, Vitvi11g00633, Vitvi11g00634, Vitvi11g00635, Vitvi11g00640, Vitvi11g00641, Vitvi00g04508, Vitvi04g04434, Vitvi15g04599, Vitvi11g01487, Vitvi11g01488, Vitvi05g01573, Vitvi00g04846, Vitvi05g01575, Vitvi05g01577, Vitvi05g01578, Vitvi05g01579, Vitvi05g01580, Vitvi05g01581, Vitvi05g01583, Vitvi11g04157, Vitvi11g04159, Vitvi05g02245, Vitvi05g02248, Vitvi05g02249, Vitvi05g02251, Vitvi05g04528, Vitvi05g04529, Vitvi05g04535, Vitvi04g01510, Vitvi06g01670, Vitvi06g01671, Vitvi06g01672, Vitvi06g01673, Vitvi06g01675, Vitvi04g01681, Vitvi03g00206, Vitvi16g01978, Vitvi16g01979, Vitvi16g01980, Vitvi07g00522

Identifier: PWY-6902
Pathway class: Chitin Degradation; Glycan Pathways
Evidence in the reference record: computational

Summary (from the reference record of this pathway):
General Background Chitin is the second most abundant biologically produced polymer (cellulose is the most abundant). Chitin is found in the cell walls of fungi, yeast and green algae, as well as the exoskeletons of crustaceans (including planktonic types) and insects. In the marine environment chitin is an abundant polysaccharide that is a source of carbon and nitrogen for marine organisms. Its degradation by several genera of marine chitinolytic bacteria is part of the cycling of nutrients in ocean water. In addition to ocean water, chitinase genes have been identified in bacteria from freshwater and saline lakes, estuaries, and soil. Within bacteria, the ability to degrade chitin appears to be limited to the Proteobacteria, Bacteroidetes, Actinobacteria and Firmicutes (in [PMID 17933912] and reviewed in [PMID 21607543]). Some bacterial species have been shown to contain multiple chitinase genes to efficiently utilize different forms of chitin and some of its by-products [PMID 16535505]. Chitin degradation is also important in the terrestrial environment where it is degraded by chitinolytic enzymes in plants, fungi, insects and mammals, as well as other bacteria. The pathway shown here is the beginning of the chitin catabolic pathway as studied in the family Vibrionaceae (the later part of the pathway is described in chitin derivatives degradation. However, since the enzymes EC 3.2.1.14, chitinase and EC 3.2.1.52, β-N-acetylhexosaminidase are also found in many other organisms, this segment of the pathway is potentially present in a wide taxonomic range. About This Pathway The chitin catabolic pathway has been studied in species of the genus Vibrio [PMID 1761533, 11850417, 17933912, 19553519]. The proposed pathway shown here for Vibrio cholerae and Vibrio furnissii involves a core set of genes that appear to be conserved in members of the family Vibrionaceae. The predicted gene functions are based on a combination of biochemical evidence in Vibrio species, microarray expression data, experimental evidence, and bioinformatic predictions [PMID 17933912]. Overall, chitin utilization is a highly complex process that has been divided into several stages (sensing, attachment, extracellular degradation, uptake and catabolism) and involves many genes [PMID 14699052, 14983042]. The overall pathway spans the extracellular space, periplasm, and cytosol. This pathway shows reactions that can occur in the extracellular space and periplasm, as proposed and summarized in [PMID 17933912]. The cytosolic reactions are shown in pathway chitin derivatives degradation as indicated by the pathway link. Several extracellular chitinases break down the chitin polymer into chitodextrins greater than two residues in length (N-acetyl-D-glucosamine oligosaccharides, GlcNAcn) [PMID 9791107, 14983042, 16535505]. These oligosaccharides are transported into the periplasm via a specific outer membrane known as chitoporin [PMID 10913115]. Any GlcNAc monomers (N-acetyl-D-glucosamine) or GlcNAc dimers (N,N'-diacetylchitobiose) are believed to enter via nonspecific outer membrane porins (not shown) [PMID 17933912]. In the periplasm, chitodextrinases [PMID 8969204] and β-N-acetylglucosaminidases [PMID 8969205] degrade the GlcNAc oligosaccharides to monomers and dimers. The dimer (N,N'-diacetylchitobiose) is transported across the inner membrane into the cytosol by an ABC-type transporter (as shown in pathway chitin derivatives degradation) [PMID 14699052, 8969203, 17933912]. The monomer (N-acetyl-D-glucosamine) can be transported across the inner membrane into the cytosol with concomitant phosphorylation to N-acetyl-D-glucosamine 6-phosphate by a PTSGlcNAc transporter (as shown in pathway chitin derivatives degradation) [PMID 8969209, 14699052, 17933912]. The Vibrio furnissii GlcNAc/Glc PTS permease has been partially characterized [PMID 8969209]. Although not shown in this pathway, it has been suggested that because some forms of natural chitin can contain deacetylated residues (see chitin deacetylase and [PMID 16878976]) partially deacetylated chitooligosaccharides might also be found in the periplasm ([PMID 17933912]). For example, the disaccharide GlcNAc-GlcN (N-acetyl-β-D-glucosaminyl-(1→4)-D-glucosamine) was proposed to be catabolized in the periplasm by a deacetylase (VC1280) [PMID 17933912]. However, the VC1280 enzyme (see chitin oligosaccharide deacetylase) was shown by [PMID 17884842] to be secreted into the extracellular medium. It was specific for the penultimate GlcNAc moiety at the nonreducing end of chitooligosaccharides, but its action on substrate GlcNAc-GlcN was not experimentally tested. If the proposed product (GlcN)2 (chitobiose) is present in the periplasm, it could undergo PTS transport into the cytosol with concomitant phosphorylation [PMID 14983042, 17933912] as shown in pathway chitin derivatives degradation. Some other Vibrio species such as Vibrio parahaemolyticus and Vibrio alginolyticus, contain a gene that encodes an extracellular chitin disaccharide deacetylase, EC 3.5.1.105 (see chitin oligosaccharide deacetylase and chitin disaccharide deacetylase for these organisms, respectively). These enzymes hydrolyze the acetamide bond at the reducing end residue of N,N'-diacetylchitobiose (the major hydrolysis product of extracellular chitinase) to produce extracellular GlcNAc-GlcN (N-acetyl-β-D-glucosaminyl-(1→4)-D-glucosamine). This latter compound has been shown in Vibrio parahaemolyticus to be a specific inducer of chitinolytic enzyme synthesis and also a chemotactic attractant in these organisms [PMID 19553519, 21575022]. Carnivorous Plants A few plants have specialized their physiology to consume and digest insects as a source of nutrients [PMID 20009546]. Several species of carnivorous plants are known, including Nepenthes, popularly known as the pitcher plant. These plants produce pitchers, specialized morphological adaptations geared to trap, retain and digest insects [PMID 21135573]. The pitchers contain a highly acidic fluid rich in digestive enzymes. Studies have shown that when a prey is trapped the pH in the pitcher fluid drops due to the activity of proton pumps [PMID 11525511]. Several enzymes have been reported in the pitcher fluid, including β-D-xylosidase, β-1,3-glucanase and chitinases. The chitinases are essential for the degradation of the hard chitin exteriors of the insect prey [PMID 18183948].
